A KEGG organism pathway
Organism: Pseudoalteromonas arctica (Prokaryotes > Bacteria > other Gammaproteobacteria > Pseudoalteromonas)
Genes are placed on KEGG's reference pathway by orthology. The organism may not use every step.

Reaction sequence 1 (genes listed for only part of it):
Step 1: Sulfur-carrier protein => Adenylyl-[sulfur-carrier protein]. Reaction R07459. No gene is listed for this step.
Step 2: Adenylyl-[sulfur-carrier protein] => Thiocarboxy-[sulfur-carrier protein]. [Enzyme]-S-sulfanylcysteine + Adenylyl-[sulfur-carrier protein] + Reduced acceptor <=> AMP + Thiocarboxy-[sulfur-carrier protein] + [Enzyme]-cysteine + Acceptor (R07461, EC 2.8.1.4). Catalysed by tRNA uracil 4-sulfurtransferase: thiI (PARC_a0951).
Step 3: New starting compound: Glycine => Iminoglycine. Glycine + Oxygen <=> Iminoglycine + Hydrogen peroxide (R07463, EC 1.4.3.19). Catalysed by glycine oxidase: thiO (PARC_a0640).
Step 4: 1-Deoxy-D-xylulose 5-phosphate + Iminoglycine + Thiocarboxy-[sulfur-carrier protein] => 2-[(2R,5Z)-2-Carboxy-4-methylthiazol-5(2H)-ylidene]ethyl phosphate. 1-Deoxy-D-xylulose 5-phosphate + Iminoglycine + Thiocarboxy-[sulfur-carrier protein] <=> 2-[(2R,5Z)-2-Carboxy-4-methylthiazol-5(2H)-ylidene]ethyl phosphate + Sulfur-carrier protein + 2 H2O (R10247, EC 2.8.1.10). Catalysed by thiazole synthase: thiG (PARC_a0642).
Step 5: 2-[(2R,5Z)-2-Carboxy-4-methylthiazol-5(2H)-ylidene]ethyl phosphate => 2-(2-Carboxy-4-methylthiazol-5-yl)ethyl phosphate. Reaction R09977. No gene is listed for this step.
Step 6: New starting compound: Aminoimidazole ribotide => 4-Amino-2-methyl-5-(phosphooxymethyl)pyrimidine. Aminoimidazole ribotide + S-Adenosyl-L-methionine <=> 4-Amino-2-methyl-5-(phosphooxymethyl)pyrimidine + 5'-Deoxyadenosine + L-Methionine + Formate + CO (R03472, EC 4.1.99.17). Catalysed by phosphomethylpyrimidine synthase: thiC (PARC_a0639).
Step 7: 4-Amino-2-methyl-5-(phosphooxymethyl)pyrimidine => 4-Amino-5-hydroxymethyl-2-methylpyrimidine diphosphate. ATP + 4-Amino-2-methyl-5-(phosphooxymethyl)pyrimidine <=> ADP + 4-Amino-5-hydroxymethyl-2-methylpyrimidine diphosphate (R04509, EC 2.7.4.7). Catalysed by hydroxymethylpyrimidine kinase / phosphomethylpyrimidine kinase / thiamine-phosphate diphosphorylase: thiDE (PARC_a0643).
Step 8: 4-Amino-5-hydroxymethyl-2-methylpyrimidine diphosphate + 2-(2-Carboxy-4-methylthiazol-5-yl)ethyl phosphate => Thiamin monophosphate. 4-Amino-5-hydroxymethyl-2-methylpyrimidine diphosphate + 2-(2-Carboxy-4-methylthiazol-5-yl)ethyl phosphate <=> Thiamin monophosphate + Diphosphate + CO2 (R10712, EC 2.5.1.3). Catalysed by hydroxymethylpyrimidine kinase / phosphomethylpyrimidine kinase / thiamine-phosphate diphosphorylase: thiDE.
Step 9: Thiamin monophosphate => Thiamin diphosphate. ATP + Thiamin monophosphate <=> ADP + Thiamin diphosphate (R00617, EC 2.7.4.16). Catalysed by thiamine-monophosphate kinase: thiL (PARC_a3149).

Reaction sequence 2 (genes listed for only part of it):
Step 1: 5-(2-Hydroxyethyl)-4-methylthiazole => 4-Methyl-5-(2-phosphooxyethyl)thiazole. Reaction R04448. No gene is listed for this step.
Step 2: New starting compound: 4-Amino-5-hydroxymethyl-2-methylpyrimidine => 4-Amino-2-methyl-5-(phosphooxymethyl)pyrimidine. ATP + 4-Amino-5-hydroxymethyl-2-methylpyrimidine <=> ADP + 4-Amino-2-methyl-5-(phosphooxymethyl)pyrimidine (R03471, EC 2.7.1.49). Catalysed by hydroxymethylpyrimidine kinase / phosphomethylpyrimidine kinase / thiamine-phosphate diphosphorylase: thiDE.
Step 3: 4-Amino-2-methyl-5-(phosphooxymethyl)pyrimidine => 4-Amino-5-hydroxymethyl-2-methylpyrimidine diphosphate. Reaction R04509 (thiDE), as in step 7 of reaction sequence 1.
Step 4: 4-Amino-5-hydroxymethyl-2-methylpyrimidine diphosphate + 4-Methyl-5-(2-phosphooxyethyl)thiazole => Thiamin monophosphate. 4-Amino-5-hydroxymethyl-2-methylpyrimidine diphosphate + 4-Methyl-5-(2-phosphooxyethyl)thiazole <=> Diphosphate + Thiamin monophosphate (R03223, EC 2.5.1.3). Catalysed by hydroxymethylpyrimidine kinase / phosphomethylpyrimidine kinase / thiamine-phosphate diphosphorylase: thiDE.

Further reactions:
- Thiamin monophosphate => Thiamine. Thiamin monophosphate + H2O <=> Thiamine + Orthophosphate (R02135, EC 3.1.3.1, 3.1.3.100). Catalysed by alkaline phosphatase: phoA (PARC_a3904), phoA (PARC_a3906), phoA (PARC_b0760); ribosome biogenesis GTPase / thiamine phosphate phosphatase: rsgA (PARC_a0649).
- Thiamin diphosphate => Thiamin monophosphate. Thiamin diphosphate + H2O <=> Thiamin monophosphate + Orthophosphate (R00615, EC 3.6.1.-). Catalysed by ribosome biogenesis GTPase / thiamine phosphate phosphatase: rsgA.
- Thiamin diphosphate => Thiamin triphosphate. Thiamin diphosphate + ADP <=> Thiamin triphosphate + AMP (R11319, EC 2.7.4.3). Catalysed by adenylate kinase: adk (PARC_a1454).
- Thiamine => Thiamin monophosphate. ATP + Thiamine <=> ADP + Thiamin monophosphate (R02134, EC 2.7.1.89). Catalysed by thiamine kinase: PARC_a3252.
- D-Glyceraldehyde 3-phosphate + Pyruvate => 1-Deoxy-D-xylulose 5-phosphate. Pyruvate + D-Glyceraldehyde 3-phosphate <=> 1-Deoxy-D-xylulose 5-phosphate + CO2 (R05636, EC 2.2.1.7). Catalysed by 1-deoxy-D-xylulose-5-phosphate synthase: dxs (PARC_a3146).
- [Enzyme]-cysteine + L-Cysteine => [Enzyme]-S-sulfanylcysteine. [Enzyme]-cysteine + L-Cysteine <=> [Enzyme]-S-sulfanylcysteine + L-Alanine (R07460, EC 2.8.1.7). Catalysed by cysteine desulfurase: iscS (PARC_a0533), PARC_a1385.

Name of this pathway: Thiamine metabolism - Pseudoalteromonas arctica
KEGG pathway part00730
Class: Metabolism > Metabolism of cofactors and vitamins
